One subsystem of Gut microbiome atlas model msp_1328, a genome-scale metabolic model of unclassified RF39 Mollicutes (metagenomic species pangenome msp_1328): 6 reactions.
The model file names no subsystems; reactions are grouped by the subsystem or pathway that their identifiers have in BiGG, VMH, KEGG or MetaCyc, so a group may be only a fragment of its pathway.

- H2O + 5-10-Methenyltetrahydrofolate ⇌ H+ + 5-Formyltetrahydrofolate in the cytosol. S-Aminomethyldihydrolipoylprotein:(6S)-tetrahydrofolate (EC 2.1.2.10), no gene assigned.
- H2O + 5-10-Methenyltetrahydrofolate + GAR → 2 H+ + Tetrahydrofolate + N-Formyl-GAR in the cytosol. rxn03005 (EC 2.1.2.2), no gene assigned.
- ATP + Formate + Tetrahydrofolate → ADP + Phosphate + 10-Formyltetrahydrofolate in the cytosol. Formate:tetrahydrofolate ligase (ADP-forming) (EC 3.5.4.9, 6.3.4.3), no gene assigned.
- 10-Formyltetrahydrofolate + L-Methionyl-tRNA → H+ + Tetrahydrofolate + N-Formylmethionyl-tRNA in the cytosol. 10-Formyltetrahydrofolate:L-methionyl-tRNA N-formyltransferase (EC 2.1.2.9), no gene assigned.
- 2 NAD + Tetrahydrofolate ⇌ 2 NADH + 2 H+ + Folate in the cytosol. 5,6,7,8-Tetrahydrofolate:NAD+ oxidoreductase (EC 1.5.1.3), no gene assigned.
- NADH + H+ + 5-10-Methylenetetrahydrofolate → NAD + 5-Methyltetrahydrofolate in the cytosol. 5-methyltetrahydrofolate:NAD+ oxidoreductase (EC 1.5.1.20), no gene assigned.

Subsystem: One carbon pool by folate